Pathway: Pinene, camphor and geraniol degradation - Acinetobacter gyllenbergii
KEGG pathway agyl00907
Organism: Acinetobacter gyllenbergii (Prokaryotes > Bacteria > other Gammaproteobacteria > Acinetobacter)
Derived from the reference map by orthology, which does not show that the pathway is active here.
Class: Metabolism > Metabolism of terpenoids and polyketides

Reactions:
* Geraniol => Geranial. Geraniol + NADP+ <=> Geranial + NADPH + H+ (R03581, EC 1.1.1.183). Catalysed by alcohol/geraniol dehydrogenase (NADP+): FPL18_07250.
* Geranoyl-CoA => 3-(4-Methylpent-3-en-1-yl)pent-2-enedioyl-CoA. ATP + Geranoyl-CoA + HCO3- <=> ADP + Orthophosphate + 3-(4-Methylpent-3-en-1-yl)pent-2-enedioyl-CoA (R03494, EC 6.4.1.5). Catalysed by geranyl-CoA carboxylase alpha subunit: FPL18_09810; geranyl-CoA carboxylase beta subunit: FPL18_09795.
* 3-(4-Methylpent-3-en-1-yl)pent-2-enedioyl-CoA => 3-Hydroxy-3-(4-methylpent-3-en-1-yl)glutaryl-CoA. 3-Hydroxy-3-(4-methylpent-3-en-1-yl)glutaryl-CoA <=> 3-(4-Methylpent-3-en-1-yl)pent-2-enedioyl-CoA + H2O (R03493, EC 4.2.1.57). Catalysed by isohexenylglutaconyl-CoA hydratase: FPL18_09805.
* 3-Hydroxy-3-(4-methylpent-3-en-1-yl)glutaryl-CoA => 7-Methyl-3-oxo-6-octenoyl-CoA. 3-Hydroxy-3-(4-methylpent-3-en-1-yl)glutaryl-CoA <=> 7-Methyl-3-oxo-6-octenoyl-CoA + Acetate (R08090, EC 4.1.3.4). Catalysed by hydroxymethylglutaryl-CoA lyase: FPL18_13735.
* 7-Methyl-3-oxo-6-octenoyl-CoA => 5-Methylhex-4-enoyl-CoA. 7-Methyl-3-oxo-6-octenoyl-CoA + CoA <=> 5-Methylhex-4-enoyl-CoA + Acetyl-CoA (R08091, EC 2.3.1.16). Catalysed by acetyl-CoA acyltransferase: fadA (FPL18_05235).
* (2E)-5-Methylhexa-2,4-dienoyl-CoA => 3-Hydroxy-5-methylhex-4-enoyl-CoA. (2E)-5-Methylhexa-2,4-dienoyl-CoA + H2O <=> 3-Hydroxy-5-methylhex-4-enoyl-CoA (R08093, EC 4.2.1.17). Catalysed by enoyl-CoA hydratase: FPL18_06295, FPL18_15765; 3-hydroxyacyl-CoA dehydrogenase / enoyl-CoA hydratase / 3-hydroxybutyryl-CoA epimerase: FPL18_10470; 3-hydroxyacyl-CoA dehydrogenase / enoyl-CoA hydratase / 3-hydroxybutyryl-CoA epimerase / enoyl-CoA isomerase: fadB (FPL18_05230).
* 3-Hydroxy-5-methylhex-4-enoyl-CoA => 5-Methyl-3-oxo-4-hexenoyl-CoA. 3-Hydroxy-5-methylhex-4-enoyl-CoA + NAD+ <=> 5-Methyl-3-oxo-4-hexenoyl-CoA + NADH + H+ (R08094, EC 1.1.1.35). Catalysed by 3-hydroxyacyl-CoA dehydrogenase / enoyl-CoA hydratase / 3-hydroxybutyryl-CoA epimerase: FPL18_10470; 3-hydroxyacyl-CoA dehydrogenase / enoyl-CoA hydratase / 3-hydroxybutyryl-CoA epimerase / enoyl-CoA isomerase: fadB.
* 5-Methyl-3-oxo-4-hexenoyl-CoA => 3-Methylcrotonyl-CoA. 5-Methyl-3-oxo-4-hexenoyl-CoA + CoA <=> 3-Methylcrotonyl-CoA + Acetyl-CoA (R08095, EC 2.3.1.16). Catalysed by acetyl-CoA acyltransferase: fadA.
* cis-2-Methyl-5-isopropylhexa-2,5-dienoyl-CoA => 3-Hydroxy-2,6-dimethyl-5-methylene-heptanoyl-CoA. cis-2-Methyl-5-isopropylhexa-2,5-dienoyl-CoA + H2O <=> 3-Hydroxy-2,6-dimethyl-5-methylene-heptanoyl-CoA (R06411, EC 4.2.1.17). Catalysed by enoyl-CoA hydratase: FPL18_06295, FPL18_15765; 3-hydroxyacyl-CoA dehydrogenase / enoyl-CoA hydratase / 3-hydroxybutyryl-CoA epimerase: FPL18_10470; 3-hydroxyacyl-CoA dehydrogenase / enoyl-CoA hydratase / 3-hydroxybutyryl-CoA epimerase / enoyl-CoA isomerase: fadB.
* trans-2-Methyl-5-isopropylhexa-2,5-dienoyl-CoA => 3-Hydroxy-2,6-dimethyl-5-methylene-heptanoyl-CoA. trans-2-Methyl-5-isopropylhexa-2,5-dienoyl-CoA + H2O <=> 3-Hydroxy-2,6-dimethyl-5-methylene-heptanoyl-CoA (R06412, EC 4.2.1.17). Catalysed by enoyl-CoA hydratase: FPL18_06295, FPL18_15765; 3-hydroxyacyl-CoA dehydrogenase / enoyl-CoA hydratase / 3-hydroxybutyryl-CoA epimerase: FPL18_10470; 3-hydroxyacyl-CoA dehydrogenase / enoyl-CoA hydratase / 3-hydroxybutyryl-CoA epimerase / enoyl-CoA isomerase: fadB.
* Nerol => cis-Citral. Nerol + NADP+ <=> cis-Citral + NADPH + H+ (R08083, EC 1.1.1.183). Catalysed by alcohol/geraniol dehydrogenase (NADP+): FPL18_07250.
* Links (R)-(+)-Citronellal and Citronellate. (R)-(+)-Citronellal + NAD+ + H2O <=> Citronellate + NADH + H+ (R08087, EC 1.2.1.-). Catalysed by citronellol/citronellal dehydrogenase: FPL18_09790; citronellol/citronellal dehydrogenase: FPL18_18905.
* Citronellate => Citronellyl-CoA. Citronellate + CoA + ATP <=> Citronellyl-CoA + AMP + Diphosphate (R08088, EC 6.2.1.-). Catalysed by citronellyl-CoA synthetase: FPL18_04750.
* Citronellyl-CoA => Geranoyl-CoA. Citronellyl-CoA + Acceptor <=> Geranoyl-CoA + Reduced acceptor (R08089, EC 1.3.99.-). Catalysed by citronellyl-CoA dehydrogenase: FPL18_09800.
* Links (S)-(-)-Citronellal and Citronellate. (S)-(-)-Citronellal + NAD+ + H2O <=> Citronellate + NADH + H+ (R08096, EC 1.2.1.-). Catalysed by citronellol/citronellal dehydrogenase: FPL18_09790; citronellol/citronellal dehydrogenase: FPL18_18905.
* Links beta-Citronellol and (R)-(+)-Citronellal. beta-Citronellol + NAD+ <=> (R)-(+)-Citronellal + NADH + H+ (R10125, EC 1.1.1.-). Catalysed by citronellol/citronellal dehydrogenase: FPL18_09790; citronellol/citronellal dehydrogenase: FPL18_18905.
* Links (-)-Citronellol and (S)-(-)-Citronellal. (-)-Citronellol + NAD+ <=> (S)-(-)-Citronellal + NADH + H+ (R10126, EC 1.1.1.-). Catalysed by citronellol/citronellal dehydrogenase: FPL18_09790; citronellol/citronellal dehydrogenase: FPL18_18905.
